Path2Models BMID000000141350: Biosynthesis of vancomycin group antibiotics
Organism: Serratia sp. AS12
1 reaction and 2 genes.
The model assigns no subsystems; reactions are grouped by the KEGG pathway of their KEGG reaction, so a group may be only a fragment of its pathway. Arrows are two-way because the pipeline did not curate directions.

1. dTDPglucose 4,6-hydro-lyase, EC 4.2.1.46
   H2O + dTDP-4-dehydro-6-deoxy-alpha-D-glucose ⇌ dTDP-alpha-D-glucose  (intracellular)
   Genes: SerAS12_0127 or MetaCyc_GH4I_129_MONOMER